CTP biosynthesis via de novo pathway in Gymnodraco acuticeps

Class: Pyrimidine metabolism. Proteins placed by automatic annotation (unreviewed entries).

Sub-pathway: CTP from UDP
Step 2 of 2: CTP synthase (glutamine hydrolyzing) (EC 6.3.4.2). Genes: ctps1a (A0A6P8VPD7), LOC117557476 (A0A6P8VUX7)
  UTP + L-glutamine + ATP + H2O = CTP + L-glutamate + ADP + phosphate + 2 H(+) [RHEA:26426]
